Pathway: Phenylalanine metabolism - Agrobacterium larrymoorei
KEGG pathway alf00360
Organism: Agrobacterium larrymoorei (Prokaryotes > Bacteria > Alphaproteobacteria > Agrobacterium)
Derived from the reference map by orthology, which does not show that the pathway is active here.
Class: Metabolism > Amino acid metabolism

Phenylacetate degradation, phenylaxetate => acetyl-CoA/succinyl-CoA (module M00878, partly present)
Step 1: Phenylacetic acid => Phenylacetyl-CoA. ATP + Phenylacetic acid + CoA <=> AMP + Diphosphate + Phenylacetyl-CoA (R02539, EC 6.2.1.30). Catalysed by phenylacetate-CoA ligase: paaF (CFBP5473_20315).
Step 2: Phenylacetyl-CoA => 2-(1,2-Epoxy-1,2-dihydrophenyl)acetyl-CoA. Phenylacetyl-CoA + Oxygen + NADPH + H+ <=> 2-(1,2-Epoxy-1,2-dihydrophenyl)acetyl-CoA + H2O + NADP+ (R09838, EC 1.14.13.149). Catalysed by ring-1,2-phenylacetyl-CoA epoxidase subunit PaaA: paaA (CFBP5473_20275); ring-1,2-phenylacetyl-CoA epoxidase subunit PaaB: CFBP5473_20280; ring-1,2-phenylacetyl-CoA epoxidase subunit PaaC: paaI (CFBP5473_20285); ring-1,2-phenylacetyl-CoA epoxidase subunit PaaD: paaJ (CFBP5473_20290); ring-1,2-phenylacetyl-CoA epoxidase subunit PaaE: paaK (CFBP5473_20295).
Step 3: 2-(1,2-Epoxy-1,2-dihydrophenyl)acetyl-CoA <=> 2-Oxepin-2(3H)-ylideneacetyl-CoA (R09837, EC 5.3.3.18). Catalysed by 2-(1,2-epoxy-1,2-dihydrophenyl)acetyl-CoA isomerase: paaB (CFBP5473_20325).
Step 4: 2-Oxepin-2(3H)-ylideneacetyl-CoA => 3-Oxo-5,6-dehydrosuberyl-CoA semialdehyde. 2-Oxepin-2(3H)-ylideneacetyl-CoA + H2O <=> 3-Oxo-5,6-dehydrosuberyl-CoA semialdehyde (R09836, EC 3.3.2.12). Catalysed by oxepin-CoA hydrolase / 3-oxo-5,6-dehydrosuberyl-CoA semialdehyde dehydrogenase: paaZ (CFBP5473_20300).
Step 5: 3-Oxo-5,6-dehydrosuberyl-CoA semialdehyde => 3-Oxo-5,6-dehydrosuberyl-CoA. 3-Oxo-5,6-dehydrosuberyl-CoA semialdehyde + NADP+ + H2O <=> 3-Oxo-5,6-dehydrosuberyl-CoA + NADPH + H+ (R09820, EC 1.2.1.91). Catalysed by oxepin-CoA hydrolase / 3-oxo-5,6-dehydrosuberyl-CoA semialdehyde dehydrogenase: paaZ.
Step 6: 3-Oxo-5,6-dehydrosuberyl-CoA => 5-Carboxy-2-pentenoyl-CoA. 3-Oxo-5,6-dehydrosuberyl-CoA + CoA <=> 5-Carboxy-2-pentenoyl-CoA + Acetyl-CoA (R09839, EC 2.3.1.223). Catalysed by 2-(1,2-epoxy-1,2-dihydrophenyl)acetyl-CoA isomerase: paaB.
Step 7: 5-Carboxy-2-pentenoyl-CoA => (3S)-3-Hydroxyadipyl-CoA. 5-Carboxy-2-pentenoyl-CoA + H2O <=> (3S)-3-Hydroxyadipyl-CoA (R06942, EC 4.2.1.17). Catalysed by enoyl-CoA hydratase: CFBP5473_14350.
Step 8: (3S)-3-Hydroxyadipyl-CoA => 3-Oxoadipyl-CoA. (3S)-3-Hydroxyadipyl-CoA + NAD+ <=> 3-Oxoadipyl-CoA + NADH + H+ (R06941, EC 1.1.1.157). Catalysed by 3-hydroxybutyryl-CoA dehydrogenase: CFBP5473_18135.
Step 9: 3-Oxoadipyl-CoA => Succinyl-CoA. Reaction R00829. No gene is listed for this step.

Further reactions
  trans-Cinnamate => cis-3-(3-Carboxyethenyl)-3,5-cyclohexadiene-1,2-diol. trans-Cinnamate + Oxygen + NADH + H+ <=> cis-3-(3-Carboxyethenyl)-3,5-cyclohexadiene-1,2-diol + NAD+ (R06783, EC 1.14.12.19). Catalysed by 3-phenylpropionate/trans-cinnamate dioxygenase ferredoxin reductase component: CFBP5473_10340.
  Phenylpropanoate => cis-3-(Carboxy-ethyl)-3,5-cyclo-hexadiene-1,2-diol. Phenylpropanoate + Oxygen + NADH + H+ <=> cis-3-(Carboxy-ethyl)-3,5-cyclo-hexadiene-1,2-diol + NAD+ (R06782, EC 1.14.12.19). Catalysed by 3-phenylpropionate/trans-cinnamate dioxygenase ferredoxin reductase component: CFBP5473_10340.
  Phenylacetyl-CoA => Phenylacetic acid. Phenylacetyl-CoA + H2O <=> Phenylacetic acid + CoA (R09840, EC 3.1.2.-). Catalysed by acyl-CoA thioesterase: paaI (CFBP5473_20320).
  Phenylpyruvate <=> L-Phenylalanine. L-Phenylalanine + 2-Oxoglutarate <=> Phenylpyruvate + L-Glutamate (R00694, EC 2.6.1.1, 2.6.1.9). Catalysed by aspartate aminotransferase: CFBP5473_04960, CFBP5473_24710, CFBP5473_21675, CFBP5473_23540; histidinol-phosphate aminotransferase: CFBP5473_10350, CFBP5473_20045.
  D-Phenylalanine => Phenylpyruvate. D-Phenylalanine + H2O + Quinone <=> Phenylpyruvate + Ammonia + Hydroquinone (R01374, EC 1.4.5.1). Catalysed by D-amino-acid dehydrogenase: CFBP5473_19895.
  D-Phenylalanine <=> Phenylpyruvate. D-Phenylalanine + 2-Oxoglutarate <=> Phenylpyruvate + D-Glutamate (R01582, EC 2.6.1.21). Catalysed by D-alanine transaminase: CFBP5473_20010.
  2-Phenylacetamide => Phenylacetic acid. 2-Phenylacetamide + H2O <=> Phenylacetic acid + Ammonia (R02540, EC 3.5.1.4). Catalysed by amidase: CFBP5473_20375.
  L-Phenylalanine => N-Acetyl-L-phenylalanine. Acetyl-CoA + L-Phenylalanine <=> CoA + N-Acetyl-L-phenylalanine (R00693, EC 2.3.1.53). Catalysed by L-phenylalanine/L-methionine N-acetyltransferase: CFBP5473_05635.
  L-Phenylalanine => 2-Phenylacetamide. L-Phenylalanine + Oxygen <=> 2-Phenylacetamide + CO2 (R00698, EC 1.11.1.21). Catalysed by catalase-peroxidase: katG (CFBP5473_20185).
  Phenethylamine <=> Phenylacetaldehyde. Phenethylamine + Oxygen + H2O <=> Phenylacetaldehyde + Ammonia + Hydrogen peroxide (R02613, EC 1.4.3.21). Catalysed by primary-amine oxidase: CFBP5473_20370.
